Monobactam biosynthesis - Flavobacterium johnsoniae UW101
KEGG pathway fjo00261
Organism: Flavobacterium johnsoniae UW101 (Prokaryotes > Bacteria > Bacteroidota > Flavobacterium)
Projected from a reference pathway through KEGG orthologs, so not all of it need apply to this organism.
Class: Metabolism > Biosynthesis of other secondary metabolites

[Reactions]
  L-Aspartate => 4-Phospho-L-aspartate. ATP + L-Aspartate <=> ADP + 4-Phospho-L-aspartate (R00480, EC 2.7.2.4). Catalysed by aspartate kinase: Fjoh_0535; bifunctional aspartokinase / homoserine dehydrogenase 1: Fjoh_1492, Fjoh_1494, Fjoh_2575.
  Sulfate => Adenylyl sulfate. ATP + Sulfate <=> Diphosphate + Adenylyl sulfate (R00529, EC 2.7.7.4). Catalysed by sulfate adenylyltransferase subunit 1: Fjoh_1503; sulfate adenylyltransferase subunit 2: Fjoh_1502.
  Pyruvate + L-Aspartate 4-semialdehyde => (2S,4S)-4-Hydroxy-2,3,4,5-tetrahydrodipicolinate. L-Aspartate 4-semialdehyde + Pyruvate <=> (2S,4S)-4-Hydroxy-2,3,4,5-tetrahydrodipicolinate + H2O (R10147, EC 4.3.3.7). Catalysed by 4-hydroxy-tetrahydrodipicolinate synthase: Fjoh_3470.
  (2S,4S)-4-Hydroxy-2,3,4,5-tetrahydrodipicolinate => 2,3,4,5-Tetrahydrodipicolinate. 2,3,4,5-Tetrahydrodipicolinate + NAD+ + H2O <=> (2S,4S)-4-Hydroxy-2,3,4,5-tetrahydrodipicolinate + NADH + H+ (R04198, EC 1.17.1.8). Catalysed by 4-hydroxy-tetrahydrodipicolinate reductase: Fjoh_0205, Fjoh_3327.
  (2S,4S)-4-Hydroxy-2,3,4,5-tetrahydrodipicolinate => 2,3,4,5-Tetrahydrodipicolinate. 2,3,4,5-Tetrahydrodipicolinate + NADP+ + H2O <=> (2S,4S)-4-Hydroxy-2,3,4,5-tetrahydrodipicolinate + NADPH + H+ (R04199, EC 1.17.1.8). Catalysed by 4-hydroxy-tetrahydrodipicolinate reductase: Fjoh_0205, Fjoh_3327.

[Other genes on the map]
  Fjoh_1320: aspartate-semialdehyde dehydrogenase [K00133; EC 1.2.1.11]
